Transport, Inner Membrane in Robiginitalea biformata HTCC2501
Subsystem of EMBL GEMs Robiginitalea biformata HTCC2501, a genome-scale metabolic model of Robiginitalea biformata HTCC2501. It holds 102 reactions and 27 genes.
The model file names no subsystems; reactions are grouped by the subsystem or pathway that their identifiers have in BiGG, VMH, KEGG or MetaCyc, so a group may be only a fragment of its pathway.

- H+ [periplasm] + 3,4-Dihydroxybenzoate [periplasm] <=> H+ [cytosol] + 3,4-Dihydroxybenzoate [cytosol]. 3,4DHBZ1t LPAREN pp RPAREN, no gene assigned.
- H+ [periplasm] + 3-Methylbutanoic acid [periplasm] => H+ [cytosol] + 3-Methylbutanoic acid [cytosol]. H+/Isovalerate symport (periplasm), encoded by WP_015754578.1.
- Sodium [periplasm] + 3-Methylbutanoic acid [periplasm] => Sodium [cytosol] + 3-Methylbutanoic acid [cytosol]. Na+/Isovalerate symport (periplasm), encoded by WP_015754578.1.
- H+ [periplasm] + 3-Oxoadipate [periplasm] <=> H+ [cytosol] + 3-Oxoadipate [cytosol]. 3OXOADPt LPAREN pp RPAREN, no gene assigned.
- H+ [periplasm] + 4-Hydroxyphenylacetate [periplasm] => H+ [cytosol] + 4-Hydroxyphenylacetate [cytosol]. 4 hydroxyphenylacetate transport in via proton symport periplasm, no gene assigned.
- 5-Dehydro-D-gluconate [periplasm] + H+ [periplasm] <=> 5-Dehydro-D-gluconate [cytosol] + H+ [cytosol]. 5-Dehydro-D-gluconate transport via proton symport, reversible (periplasm), encoded by WP_015753679.1.
- Acetoacetate [periplasm] + H+ [periplasm] <=> Acetoacetate [cytosol] + H+ [cytosol]. Acetoacetate transport via proton symport  (periplasm), encoded by WP_041326996.1.
- Acetate [periplasm] + H+ [periplasm] <=> Acetate [cytosol] + H+ [cytosol]. Acetate reversible transport via proton symport (periplasm), encoded by WP_015754578.1.
- Acetate [periplasm] + Sodium [periplasm] <=> Acetate [cytosol] + Sodium [cytosol]. Na+/Acetate symport (periplasm), encoded by WP_015754578.1.
- ATP [cytosol] + H2O [cytosol] + D-Alanyl-D-alanine [periplasm] => ADP [cytosol] + D-Alanyl-D-alanine [cytosol] + H+ [cytosol] + Phosphate [cytosol]. D-alanyl-D-alanine (DalaDala) transport via ABC system (periplasm), no gene assigned.
- Arsenite [cytosol] + Sodium [periplasm] => Sodium [cytosol] + Arsenite [periplasm]. Arsenite transporter via sodium antiport (periplasm), encoded by WP_015755414.1.
- L-Aspartate [periplasm] + H+ [periplasm] => L-Aspartate [cytosol] + H+ [cytosol]. L-aspartate transport in via proton symport (periplasm), encoded by WP_015752947.1 or WP_015754889.1.
- Butyrate (n-C4:0) [periplasm] + H+ [periplasm] <=> Butyrate (n-C4:0) [cytosol] + H+ [cytosol]. Butyrate transport via proton symport, reversible (periplasm), encoded by WP_015754578.1 or WP_041326996.1.
- Butyrate (n-C4:0) [periplasm] + Sodium [periplasm] => Butyrate (n-C4:0) [cytosol] + Sodium [cytosol]. Butyrate transport via sodium symport (periplasm), encoded by WP_015754578.1.
- ATP [cytosol] + H2O [cytosol] + Cys-Gly [periplasm] => ADP [cytosol] + Cys-Gly [cytosol] + H+ [cytosol] + Phosphate [cytosol]. L-Cysteinylglycine (Cys-Gly) transport via ABC system (periplasm), no gene assigned.
- CO2 [periplasm] <=> CO2 [cytosol]. CO2 transporter via diffusion (periplasm), spontaneous (no gene).
- ATP [cytosol] + H2O [cytosol] + Coprogen [periplasm] => ADP [cytosol] + Coprogen [cytosol] + H+ [cytosol] + Phosphate [cytosol]. Coprogen transport via ABC system (periplasm), no gene assigned.
- D-Alanine [periplasm] + H+ [periplasm] => D-Alanine [cytosol] + H+ [cytosol]. D-alanine transport in via proton symport (periplasm), no gene assigned.
- H+ [periplasm] + D Arabinose [cytosol] => H+ [cytosol] + D Arabinose [periplasm]. D-arabinose transport via proton antiport (periplasm), encoded by WP_015753702.1 or WP_015754850.1.
- Ethanol [periplasm] <=> Ethanol [cytosol]. Ethanol reversible transport via diffusion (periplasm), spontaneous (no gene).
- ATP [cytosol] + Coenzyme A [cytosol] + H+ [periplasm] + Isobutyrate [periplasm] => AMP [cytosol] + H+ [cytosol] + Diphosphate [cytosol] + Isobutyryl-CoA [cytosol]. Fatty-acid--CoA ligase (isobutanoate transport via vectoral Co-A coupling), no gene assigned.
- Formaldehyde [periplasm] <=> Formaldehyde [cytosol]. Formaldehyde transport via diffusion (periplasm), spontaneous (no gene).
- GTP [cytosol] + H2O [cytosol] + Fe2+ [periplasm] => Fe2+ [cytosol] + GDP [cytosol] + H+ [cytosol] + Phosphate [cytosol]. Iron (II) transport via ABC system (GTP) (periplasm), encoded by WP_015753818.1.
- GTP [cytosol] + H2O [cytosol] + Fe3+ [periplasm] => Fe3+ [cytosol] + GDP [cytosol] + H+ [cytosol] + Phosphate [cytosol]. Iron (III) transport via ABC system (GTP) (periplasm), encoded by WP_015753818.1.
- ATP [cytosol] + Enterochelin [cytosol] + H2O [cytosol] => ADP [cytosol] + H+ [cytosol] + Phosphate [cytosol] + Enterochelin [periplasm]. Enterochelin transport2 via ABC system periplasm, encoded by WP_015753637.1.
- Formate [cytosol] => Formate [periplasm]. Formate transport via diffusion (cytoplasm to periplasm), no gene assigned.
- ATP [cytosol] + H2O [cytosol] + Sn-Glycero-3-phosphoethanolamine [periplasm] => ADP [cytosol] + Sn-Glycero-3-phosphoethanolamine [cytosol] + H+ [cytosol] + Phosphate [cytosol]. Sn-glycerol-3-phosphoethanolamine transport via ABC system (periplasm), no gene assigned.
- ATP [cytosol] + H2O [cytosol] + Glycerophosphoglycerol [periplasm] => ADP [cytosol] + Glycerophosphoglycerol [cytosol] + H+ [cytosol] + Phosphate [cytosol]. Sn-glycerol-3-phosphoglycerol transport via ABC system (periplasm), no gene assigned.
- L-Galactonate [periplasm] + H+ [periplasm] => L-Galactonate [cytosol] + H+ [cytosol]. L-galactonate transport via proton symport (periplasm), no gene assigned.
- D-Galacturonate [periplasm] + H+ [periplasm] <=> D-Galacturonate [cytosol] + H+ [cytosol]. D-galacturonate transport via proton symport, reversible (periplasm), no gene assigned.
- D-Gluconate [periplasm] + H+ [periplasm] <=> D-Gluconate [cytosol] + H+ [cytosol]. D-gluconate transport via proton symport, reversible (periplasm), encoded by WP_015753679.1 or WP_015755497.1.
- D-Glucose [periplasm] + H+ [periplasm] => D-Glucose [cytosol] + H+ [cytosol]. D-glucose transport in via proton symport (periplasm), encoded by WP_012813709.1.
- L-Glutamate [periplasm] + H+ [periplasm] <=> L-Glutamate [cytosol] + H+ [cytosol]. L-glutamate transport via proton symport, reversible (periplasm), encoded by WP_015752947.1 or WP_015754889.1.
- Phosphate [cytosol] + Glycerol 3-phosphate [periplasm] => Glycerol 3-phosphate [cytosol] + Phosphate [periplasm]. Glycerol-3-phosphate : phosphate antiporter (periplasm), no gene assigned.
- Glycerol [cytosol] <=> Glycerol [periplasm]. Glycerol transport via channel (periplasm), spontaneous (no gene).
- Guanine [periplasm] <=> Guanine [cytosol]. Guanine transport via diffusion (periplasm), no gene assigned.
- H2O [periplasm] <=> H2O [cytosol]. H2O transport via diffusion (periplasm), spontaneous (no gene).
- H2 [periplasm] <=> H2 [cytosol]. Hydrogen transport diffusion (periplasm), spontaneous (no gene).
- H+ [periplasm] + Hexanoate (n-C6:0) [periplasm] <=> H+ [cytosol] + Hexanoate (n-C6:0) [cytosol]. Hexanoate transport via proton symport, reversible (periplasm), encoded by WP_041326996.1.
- Hypoxanthine [periplasm] <=> Hypoxanthine [cytosol]. Hypoxanthine transport (periplasm), no gene assigned.
- H+ [periplasm] + L-Idonate [periplasm] <=> H+ [cytosol] + L-Idonate [cytosol]. L-idonate transport via proton symport, reversible (periplasm) (EC 3.6.3), encoded by WP_015753679.1.
- H+ [periplasm] + L-Isoleucine [periplasm] <=> H+ [cytosol] + L-Isoleucine [cytosol]. L-isoleucine reversible transport via proton symport (periplasm), encoded by WP_015753162.1.
- Myo-Inositol [periplasm] + Sodium [periplasm] => Myo-Inositol [cytosol] + Sodium [cytosol]. Na+/myo-inositol symporter (periplasm), encoded by WP_015753694.1.
- ATP [cytosol] + H2O [cytosol] + KDO(2)-lipid IV(A) [cytosol] => ADP [cytosol] + H+ [cytosol] + Phosphate [cytosol] + KDO(2)-lipid IV(A) [periplasm]. KDO(2)-lipid IV A transport via ABC system (periplasm), encoded by WP_015754087.1 or WP_015755269.1.
- L-alanine-D-glutamate [periplasm] + H+ [periplasm] => L-alanine-D-glutamate [cytosol] + H+ [cytosol]. L-alanyl-D-glutamate transport in via proton symport (periplasm), encoded by WP_015753758.1.
- L-alanine-L-glutamate [periplasm] + H+ [periplasm] => L-alanine-L-glutamate [cytosol] + H+ [cytosol]. L-alanyl-L-glutamate transport in via proton symport (periplasm), encoded by WP_015753758.1.
- Lactose [cytosol] + H+ [periplasm] => H+ [cytosol] + Lactose [periplasm]. Lactose transport via proton aniport (periplasm), encoded by WP_015754850.1.
- H+ [periplasm] + L-Leucine [periplasm] <=> H+ [cytosol] + L-Leucine [cytosol]. L-leucine reversible transport via proton symport (periplasm), encoded by WP_015753162.1.
- ATP [cytosol] + H2O [cytosol] + Maltohexaose [periplasm] => ADP [cytosol] + H+ [cytosol] + Maltohexaose [cytosol] + Phosphate [cytosol]. Maltohexaose transport via ABC system (periplasm), no gene assigned.
- Methanol [periplasm] <=> Methanol [cytosol]. Methanol reversible transport via diffusion (periplasm), spontaneous (no gene).
- NMN [periplasm] => NMN [cytosol]. NMN permease (periplasm), encoded by WP_041327502.1.
- ATP [cytosol] + H2O [cytosol] + 1,2-didodecanoyl-sn-glycerol 3-phosphate [cytosol] => ADP [cytosol] + H+ [cytosol] + Phosphate [cytosol] + 1,2-didodecanoyl-sn-glycerol 3-phosphate [periplasm]. Phosphatidate transport via ABC system (n-C12:0, periplasm), encoded by WP_015754087.1 or WP_015755269.1.
- ATP [cytosol] + H2O [cytosol] + 1,2-ditetradecanoyl-sn-glycerol 3-phosphate [cytosol] => ADP [cytosol] + H+ [cytosol] + Phosphate [cytosol] + 1,2-ditetradecanoyl-sn-glycerol 3-phosphate [periplasm]. Phosphatidate transport via ABC system (n-C14:0, periplasm), encoded by WP_015754087.1 or WP_015755269.1.
- ATP [cytosol] + H2O [cytosol] + 1,2-ditetradec-7-enoyl-sn-glycerol 3-phosphate [cytosol] => ADP [cytosol] + H+ [cytosol] + Phosphate [cytosol] + 1,2-ditetradec-7-enoyl-sn-glycerol 3-phosphate [periplasm]. Phosphatidate transport via ABC system (n-C14:1, periplasm), encoded by WP_015754087.1 or WP_015755269.1.
- ATP [cytosol] + H2O [cytosol] + 1,2-dihexadecanoyl-sn-glycerol 3-phosphate [cytosol] => ADP [cytosol] + H+ [cytosol] + Phosphate [cytosol] + 1,2-dihexadecanoyl-sn-glycerol 3-phosphate [periplasm]. Phosphatidate transport via ABC system (n-C16:0, periplasm), encoded by WP_015754087.1 or WP_015755269.1.
- ATP [cytosol] + H2O [cytosol] + 1,2-dihexadec-9-enoyl-sn-glycerol 3-phosphate [cytosol] => ADP [cytosol] + H+ [cytosol] + Phosphate [cytosol] + 1,2-dihexadec-9-enoyl-sn-glycerol 3-phosphate [periplasm]. Phosphatidate transport via ABC system (n-C16:1, periplasm), encoded by WP_015754087.1 or WP_015755269.1.
- ATP [cytosol] + H2O [cytosol] + 1,2-dioctadecanoyl-sn-glycerol 3-phosphate [cytosol] => ADP [cytosol] + H+ [cytosol] + Phosphate [cytosol] + 1,2-dioctadecanoyl-sn-glycerol 3-phosphate [periplasm]. Phosphatidate transport via ABC system (n-C18:0, periplasm), encoded by WP_015754087.1 or WP_015755269.1.
- ATP [cytosol] + H2O [cytosol] + 1,2-dioctadec-11-enoyl-sn-glycerol 3-phosphate [cytosol] => ADP [cytosol] + H+ [cytosol] + Phosphate [cytosol] + 1,2-dioctadec-11-enoyl-sn-glycerol 3-phosphate [periplasm]. Phosphatidate transport via ABC system (n-C18:1, periplasm), encoded by WP_015754087.1 or WP_015755269.1.
- ATP [cytosol] + H2O [cytosol] + Phosphatidylethanolamine (didodecanoyl, n-C12:0) [cytosol] => ADP [cytosol] + H+ [cytosol] + Phosphate [cytosol] + Phosphatidylethanolamine (didodecanoyl, n-C12:0) [periplasm]. Phosphatidylethanolamine transport via ABC system (n-C12:0, periplasm), encoded by WP_015754087.1 or WP_015754228.1 or WP_015755269.1.
- ATP [cytosol] + H2O [cytosol] + Phosphatidylethanolamine (ditetradecanoyl, n-C14:0) [cytosol] => ADP [cytosol] + H+ [cytosol] + Phosphate [cytosol] + Phosphatidylethanolamine (ditetradecanoyl, n-C14:0) [periplasm]. Phosphatidylethanolamine transport via ABC system (n-C14:0, periplasm), encoded by WP_015754087.1 or WP_015755269.1.
- ATP [cytosol] + H2O [cytosol] + Phosphatidylethanolamine (ditetradec-7-enoyl, n-C14:1) [cytosol] => ADP [cytosol] + H+ [cytosol] + Phosphate [cytosol] + Phosphatidylethanolamine (ditetradec-7-enoyl, n-C14:1) [periplasm]. Phosphatidylethanolamine transport via ABC system (n-C14:1, periplasm), encoded by WP_015754087.1 or WP_015755269.1.
- ATP [cytosol] + H2O [cytosol] + Phosphatidylethanolamine (dihexadecanoyl, n-C16:0) [cytosol] => ADP [cytosol] + H+ [cytosol] + Phosphate [cytosol] + Phosphatidylethanolamine (dihexadecanoyl, n-C16:0) [periplasm]. Phosphatidylethanolamine transport via ABC system (n-C16:0, periplasm), encoded by WP_015754087.1 or WP_015754228.1 or WP_015755269.1.
- ATP [cytosol] + H2O [cytosol] + Phosphatidylethanolamine (dihexadec-9enoyl, n-C16:1) [cytosol] => ADP [cytosol] + H+ [cytosol] + Phosphate [cytosol] + Phosphatidylethanolamine (dihexadec-9enoyl, n-C16:1) [periplasm]. Phosphatidylethanolamine transport via ABC system (n-C16:1, periplasm), encoded by WP_015754087.1 or WP_015754228.1 or WP_015755269.1.
- ATP [cytosol] + H2O [cytosol] + Phosphatidylethanolamine (dioctadecanoyl, n-C18:0) [cytosol] => ADP [cytosol] + H+ [cytosol] + Phosphate [cytosol] + Phosphatidylethanolamine (dioctadecanoyl, n-C18:0) [periplasm]. Phosphatidylethanolamine transport via ABC system (n-C18:0, periplasm), encoded by WP_015754087.1 or WP_015754228.1 or WP_015755269.1.
- ATP [cytosol] + H2O [cytosol] + Phosphatidylethanolamine (dioctadec-11-enoyl, n-C18:1) [cytosol] => ADP [cytosol] + H+ [cytosol] + Phosphate [cytosol] + Phosphatidylethanolamine (dioctadec-11-enoyl, n-C18:1) [periplasm]. Phosphatidylethanolamine transport via ABC system (n-C18:1, periplasm), encoded by WP_015754087.1 or WP_015754228.1 or WP_015755269.1.
- ATP [cytosol] + H2O [cytosol] + Phosphatidylglycerol (didodecanoyl, n-C12:0) [cytosol] => ADP [cytosol] + H+ [cytosol] + Phosphate [cytosol] + Phosphatidylglycerol (didodecanoyl, n-C12:0) [periplasm]. Phosphatidylglycerol transport via ABC system (n-C12:0, periplasm), encoded by WP_015754087.1 or WP_015755269.1.
- ATP [cytosol] + H2O [cytosol] + Phosphatidylglycerol (ditetradecanoyl, n-C14:0) [cytosol] => ADP [cytosol] + H+ [cytosol] + Phosphate [cytosol] + Phosphatidylglycerol (ditetradecanoyl, n-C14:0) [periplasm]. Phosphatidylglycerol transport via ABC system (n-C14:0, periplasm), encoded by WP_015754087.1 or WP_015755269.1.
- ATP [cytosol] + H2O [cytosol] + Phosphatidylglycerol (ditetradec-7-enoyl, n-C14:1) [cytosol] => ADP [cytosol] + H+ [cytosol] + Phosphate [cytosol] + Phosphatidylglycerol (ditetradec-7-enoyl, n-C14:1) [periplasm]. Phosphatidylglycerol transport via ABC system (n-C14:1, periplasm), encoded by WP_015754087.1 or WP_015755269.1.
- ATP [cytosol] + H2O [cytosol] + Phosphatidylglycerol (dihexadecanoyl, n-C16:0) [cytosol] => ADP [cytosol] + H+ [cytosol] + Phosphate [cytosol] + Phosphatidylglycerol (dihexadecanoyl, n-C16:0) [periplasm]. Phosphatidylglycerol transport via ABC system (n-C16:0, periplasm), encoded by WP_015754087.1 or WP_015755269.1.
- ATP [cytosol] + H2O [cytosol] + Phosphatidylglycerol (dihexadec-9-enoyl, n-C16:1) [cytosol] => ADP [cytosol] + H+ [cytosol] + Phosphate [cytosol] + Phosphatidylglycerol (dihexadec-9-enoyl, n-C16:1) [periplasm]. Phosphatidylglycerol transport via ABC system (n-C16:1, periplasm), encoded by WP_015754087.1 or WP_015755269.1.
- ATP [cytosol] + H2O [cytosol] + Phosphatidylglycerol (dioctadecanoyl, n-C18:0) [cytosol] => ADP [cytosol] + H+ [cytosol] + Phosphate [cytosol] + Phosphatidylglycerol (dioctadecanoyl, n-C18:0) [periplasm]. Phosphatidylglycerol transport via ABC system (n-C18:0, periplasm), encoded by WP_015754087.1 or WP_015755269.1.
- ATP [cytosol] + H2O [cytosol] + Phosphatidylglycerol (dioctadec-11-enoyl, n-C18:1) [cytosol] => ADP [cytosol] + H+ [cytosol] + Phosphate [cytosol] + Phosphatidylglycerol (dioctadec-11-enoyl, n-C18:1) [periplasm]. Phosphatidylglycerol transport via ABC system (n-C18:1, periplasm), encoded by WP_015754087.1 or WP_015755269.1.
- ATP [cytosol] + H2O [cytosol] + Phosphatidylglycerophosphate (didodecanoyl, n-C12:0) [cytosol] => ADP [cytosol] + H+ [cytosol] + Phosphate [cytosol] + Phosphatidylglycerophosphate (didodecanoyl, n-C12:0) [periplasm]. Phosphatidylglycerophosphate transport via ABC system (n-C12:0, periplasm), encoded by WP_015754087.1 or WP_015754228.1 or WP_015755269.1.
- ATP [cytosol] + H2O [cytosol] + Phosphatidylglycerophosphate (ditetradecanoyl, n-C14:0) [cytosol] => ADP [cytosol] + H+ [cytosol] + Phosphate [cytosol] + Phosphatidylglycerophosphate (ditetradecanoyl, n-C14:0) [periplasm]. Phosphatidylglycerophosphate transport via ABC system (n-C14:0, periplasm), encoded by WP_015754087.1 or WP_015755269.1.
- ATP [cytosol] + H2O [cytosol] + Phosphatidylglycerophosphate (ditetradec-7-enoyl, n-C14:1) [cytosol] => ADP [cytosol] + H+ [cytosol] + Phosphate [cytosol] + Phosphatidylglycerophosphate (ditetradec-7-enoyl, n-C14:1) [periplasm]. Phosphatidylglycerophosphate transport via ABC system (n-C14:1, periplasm), encoded by WP_015754087.1 or WP_015755269.1.
- ATP [cytosol] + H2O [cytosol] + Phosphatidylglycerophosphate (dihexadecanoyl, n-C16:0) [cytosol] => ADP [cytosol] + H+ [cytosol] + Phosphate [cytosol] + Phosphatidylglycerophosphate (dihexadecanoyl, n-C16:0) [periplasm]. Phosphatidylglycerophosphate transport via ABC system (n-C16:0, periplasm), encoded by WP_015754087.1 or WP_015754228.1 or WP_015755269.1.
- ATP [cytosol] + H2O [cytosol] + Phosphatidylglycerophosphate (dihexadec-9-enoyl, n-C16:1) [cytosol] => ADP [cytosol] + H+ [cytosol] + Phosphate [cytosol] + Phosphatidylglycerophosphate (dihexadec-9-enoyl, n-C16:1) [periplasm]. Phosphatidylglycerophosphate transport via ABC system (n-C16:1, periplasm), encoded by WP_015754087.1 or WP_015754228.1 or WP_015755269.1.
- ATP [cytosol] + H2O [cytosol] + Phosphatidylglycerophosphate (dioctadecanoyl, n-C18:0) [cytosol] => ADP [cytosol] + H+ [cytosol] + Phosphate [cytosol] + Phosphatidylglycerophosphate (dioctadecanoyl, n-C18:0) [periplasm]. Phosphatidylglycerophosphate transport via ABC system (n-C18:0, periplasm), encoded by WP_015754087.1 or WP_015754228.1 or WP_015755269.1.
- ATP [cytosol] + H2O [cytosol] + Phosphatidylglycerophosphate (dioctadec-11-enoyl, n-C18:1) [cytosol] => ADP [cytosol] + H+ [cytosol] + Phosphate [cytosol] + Phosphatidylglycerophosphate (dioctadec-11-enoyl, n-C18:1) [periplasm]. Phosphatidylglycerophosphate transport via ABC system (n-C18:1, periplasm), encoded by WP_015754087.1 or WP_015754228.1 or WP_015755269.1.
- ATP [cytosol] + H2O [cytosol] + Protoheme [cytosol] => ADP [cytosol] + H+ [cytosol] + Phosphate [cytosol] + Protoheme [periplasm]. Protoheme transport via ABC system (periplasm) (EC 3.6.3.41), encoded by WP_015754064.1 and WP_015754231.1 and WP_041327679.1.
- H2O [cytosol] + Diphosphate [cytosol] => 2 Phosphate [cytosol] + H+ [periplasm]. Inorganic diphosphatase (one proton translocation) (periplasm) (EC 3.6.1.1), encoded by WP_015755829.1.
- H+ [periplasm] + Propionate (n-C3:0) [periplasm] => H+ [cytosol] + Propionate (n-C3:0) [cytosol]. H+/Propionate symporter (periplasm), encoded by WP_015754578.1.
- Sodium [periplasm] + Propionate (n-C3:0) [periplasm] => Sodium [cytosol] + Propionate (n-C3:0) [cytosol]. Na+/Propionate symporter (periplasm), encoded by WP_015754578.1.
- ATP [cytosol] + H2O [cytosol] + L-Prolinylglycine [periplasm] => ADP [cytosol] + H+ [cytosol] + Phosphate [cytosol] + L-Prolinylglycine [cytosol]. L-Prolinylglycine (Pro-Gly) transport via ABC system (periplasm), no gene assigned.
- H+ [periplasm] + Pyruvate [periplasm] <=> H+ [cytosol] + Pyruvate [cytosol]. Pyruvate reversible transport via proton symport (periplasm), encoded by WP_015754578.1.
- Sodium [periplasm] + Pyruvate [periplasm] => Sodium [cytosol] + Pyruvate [cytosol]. Pyruvate transport via sodium symport, encoded by WP_015754578.1.
- ATP [cytosol] + H2O [cytosol] + Salmochelin-S4 [cytosol] => ADP [cytosol] + H+ [cytosol] + Phosphate [cytosol] + Salmochelin-S4 [periplasm]. Salmochelin S4 transport via ABC system periplasm, encoded by WP_015753637.1.
- D-tartrate [periplasm] <=> D-tartrate [cytosol]. D Tartrate facilitated transport periplasm, no gene assigned.
- Toluene [periplasm] <=> Toluene [cytosol]. Toluene transport via diffusion, no gene assigned.
- H+ [periplasm] + L-Valine [periplasm] <=> H+ [cytosol] + L-Valine [cytosol]. L-valine reversible transport via proton symport (periplasm), encoded by WP_015753162.1.
- H+ [periplasm] + D-Xylose [periplasm] => H+ [cytosol] + D-Xylose [cytosol]. D-xylose transport in via proton symport (periplasm), encoded by WP_012813709.1.
- H+ [periplasm] + L-Xylulose [periplasm] => H+ [cytosol] + L-Xylulose [cytosol]. L-xylulose transport in via proton symport (periplasm), no gene assigned.
- L-Arabinose [periplasm] + H+ [periplasm] <=> L-Arabinose [cytosol] + H+ [cytosol]. L-arabinose transport via proton symport (periplasm), no gene assigned.
- L-Arabinose [cytosol] + H+ [periplasm] => H+ [cytosol] + L-Arabinose [periplasm]. L-arabinose transport via proton antiport (periplasm), encoded by WP_015754850.1.
- H+ [periplasm] + Arsenate [periplasm] <=> Arsenate [cytosol] + H+ [cytosol]. Arsenate reversible transport via symport (periplasm), no gene assigned.
- Arsenate [cytosol] + Sodium [periplasm] => Sodium [cytosol] + Arsenate [periplasm]. Arsenate transporter via sodium antiport (periplasm), encoded by WP_015755414.1.
- ATP [cytosol] + H2O [cytosol] + L-Cysteine [periplasm] => ADP [cytosol] + L-Cysteine [cytosol] + H+ [cytosol] + Phosphate [cytosol]. L-cysteine uptake via ABC system (periplasm) (EC 3.6.3.21), no gene assigned.
- L-Cysteine [cytosol] => L-Cysteine [periplasm]. L-cysteine export via facilitated transport, encoded by WP_015754931.1.
- H+ [cytosol] + Indole [cytosol] => H+ [periplasm] + Indole [periplasm]. Indole transport via proton symport, irreversible (periplasm), encoded by WP_012813627.1 or WP_015753199.1 or (WP_015753105.1 and WP_015753199.1).
- H+ [periplasm] + Indole [periplasm] <=> H+ [cytosol] + Indole [cytosol]. Indole transport via proton symport, reversible (periplasm), no gene assigned.
- H+ [periplasm] + Melibiose [periplasm] => H+ [cytosol] + Melibiose [cytosol]. Melibiose transport in via symport (periplasm), no gene assigned.
- Melibiose [cytosol] + H+ [periplasm] => H+ [cytosol] + Melibiose [periplasm]. Melibiose transport in via antiport (periplasm), encoded by WP_015754850.1.

Genes: WP_015754578.1, WP_015753679.1, WP_041326996.1, WP_015754850.1, WP_015755414.1, WP_015752947.1, WP_015754889.1, WP_015754931.1, WP_015753702.1, WP_015753818.1, WP_015753637.1, WP_015755497.1, WP_012813709.1, WP_015753162.1, WP_012813627.1, WP_015753199.1, WP_015753105.1, WP_015753694.1, WP_015754087.1, WP_015755269.1, WP_015753758.1, WP_041327502.1, WP_015754228.1, WP_015754064.1, WP_015754231.1, WP_041327679.1, WP_015755829.1